Organism: Candidatus Rhodobacter oscarellae. Proteins placed by automatic annotation (unreviewed entries).

Sub-pathway: D-alanine from L-alanine
Step 1 of 1: alanine racemase (EC 5.1.1.1). Genes: AIOL_001985 (A0A0J9E2U0)
  L-alanine = D-alanine [RHEA:20249]

Pathway: D-alanine biosynthesis (amino-acid biosynthesis) in Candidatus Rhodobacter oscarellae.
